MapMan bin: Multi-process regulation > TOR (Target Of Rapamycin) signalling > TORC complex > regulatory component RAPTOR
Species: Prasinoderma coloniale
Database: MapMan bin assignment (PLAZA 5.0)
Identifier: 27.10.1.2
Parent bin: Multi-process regulation > TOR (Target Of Rapamycin) signalling > TORC complex

Genes assigned to this bin (1):
- PRCOL_00002325
